UDP-β-L-rhamnose biosynthesis

Organism: Humulus lupulus
Source: HopCyc enzyme list, placed on PMN pathways by enzyme name (computationally predicted pathway/genome database)

Identifier: PWY-3261
Synonyms: UDP-L-rhamnose biosynthesis
Pathway class: UDP-sugar Biosynthesis
Part of: UDP-sugars interconversion
Evidence in the reference record: computational

Summary (from the reference record of this pathway):
General Information: L-Rhamnose is a component of the plant cell wall pectic polysaccharides rhamnogalacturonan I and rhamnogalacturonan II and is also present in diverse secondary metabolites incliding anthocyanins, flavonoids and triterpenoids. Rhamnosyl transferases have been shown to utilize UDP-β-L-rhamnose as the donor substrate [PMID 1939145, 15020741], although in mung bean (Vigna radiata), both dTDP-β-L-Rhamnose and UDP-β-L-rhamnose were reported to act as sugar donors for the rhamnosylation of flavonoids [PMID 13864832]. In general UDP-D-glucose is used in plants rather than dTDP-D-glucose as a precursor in the de novo synthesis of L-rhamnose. Pathway Characteristics: Although the biosynthesis of UDP-L-rhamnose from UDP-D-glucose in Arabidopsis is thought to occur in one step through trifunctional enzymes (see reaction UDP-α-D-glucose + NADPH + H+ = UDP-L-rhamnose + NADP+ + H2O) [PMID 11554483], a second route has been postulated which presumes two enzymatic steps: first the conversion of UDP-D-glucose into UDP-4-keto-6-deoxy-L-mannose via an unidentified UDP-D-glucose-4,6-dehydratase followed by a final conversion to UDP-L-rhamnose via NRS/ER, an enzyme which has been shown to be able to catalyse in vitro the conversion of UDP-4-keto-6-deoxy-L-mannose into UDP-L-rhamnose [PMID 15020741]. To date RHM1 (a paralog of MUM4 which has been postulated to have the trifunctional activity mention hereabove) has been shown to possess a dehydratase domain that can catalyze the conversion of UDP-D-glucose into the reaction intermediate UDP-4-dehydro-6-deoxy-D-glucose; the enzyme could not however be fully expressed in E. coli [PMID 16766693].

Reactions in order:
1. UDP-α-D-glucose => H2O + UDP-4-dehydro-6-deoxy-α-D-glucose (EC 4.2.1.76; UDP-GLUCOSE-46-DEHYDRATASE-RXN)
   enzyme: UDP-glucose 4,6-dehydratase, encoded by 001131F.G35, 001772F.G52, 004691F.G29
2. UDP-4-dehydro-6-deoxy-α-D-glucose <=> UDP-4-dehydro-β-L-rhamnose (EC 5.1.3; RXN-18332)
   enzyme: UDP-4-dehydro-6-deoxy-alpha-D-glucose 3,5-epimerase, encoded by 002300F.G15, 001131F.G35, 002223F.G25, 003858F.G6, 001968F.G21, 001772F.G52, 004691F.G29
3. UDP-4-dehydro-β-L-rhamnose + NADPH + H+ => UDP-β-L-rhamnose + NADP+ (EC 1.1.1; RXN-10740)
   enzyme: UDP-4-keto-rhamnose-4-keto-reductase, encoded by 002300F.G15, 001131F.G35, 002223F.G25, 003858F.G6, 001968F.G21, 001772F.G52, 004691F.G29

Genes (7): 001131F.G35, 001772F.G52, 004691F.G29, 002300F.G15, 002223F.G25, 003858F.G6, 001968F.G21
